A KEGG organism pathway
Organism: Brachybacterium vulturis (Prokaryotes > Bacteria > Actinomycetota > Brachybacterium)
Derived from the reference map by orthology, which does not show that the pathway is active here.
Only part of this genome's gene assignments is listed here.

Reaction sequence 1 (genes listed for only part of it)
1. D-Glucose 1-phosphate => ADP-glucose. ATP + D-Glucose 1-phosphate <=> Diphosphate + ADP-glucose (R00948, EC 2.7.7.27). Catalysed by glucose-1-phosphate adenylyltransferase: glgC (CFK38_11010).
2. ADP-glucose => Amylose. Reaction R02421.
3. Amylose <=> Starch (R02110, EC 2.4.1.18). Catalysed by 1,4-alpha-glucan branching enzyme: CFK38_09375.
4. Starch => Maltodextrin. Starch + n H2O <=> (n+1) Maltodextrin (R11261, EC 3.2.1.68). Catalysed by isoamylase: glgX (CFK38_09385), glgX (CFK38_12680).
5. Maltodextrin <=> 1-alpha-D-[(1->4)-alpha-D-Glucosyl](n-1)-alpha-D-glucopyranoside (R01824, EC 5.4.99.15). Catalysed by (1->4)-alpha-D-glucan 1-alpha-D-glucosylmutase: treY (CFK38_12685).
6. 1-alpha-D-[(1->4)-alpha-D-Glucosyl](n-1)-alpha-D-glucopyranoside => alpha,alpha-Trehalose. 1-alpha-D-[(1->4)-alpha-D-Glucosyl](n-1)-alpha-D-glucopyranoside + H2O <=> alpha,alpha-Trehalose + Maltodextrin (R11256, EC 3.2.1.141). Catalysed by maltooligosyltrehalose trehalohydrolase: treZ (CFK38_12690).

Reaction sequence 2
1. Starch => D-Glucose 1-phosphate. Starch + Orthophosphate <=> Amylose + D-Glucose 1-phosphate (R02111, EC 2.4.1.1). Catalysed by glycogen phosphorylase: CFK38_13735; 4-alpha-glucanotransferase: malQ (CFK38_12935).
2. D-Glucose 1-phosphate <=> D-Glucose 6-phosphate (R08639, EC 5.4.2.2). Catalysed by phosphoglucomutase: CFK38_15780.

Further reactions
D-Glucose 1-phosphate => UDP-glucose. UTP + D-Glucose 1-phosphate <=> Diphosphate + UDP-glucose (R00289, EC 2.7.7.9). Catalysed by UTP--glucose-1-phosphate uridylyltransferase: CFK38_10100.
D-Glucose => D-Glucose 6-phosphate. ATP + D-Glucose <=> ADP + D-Glucose 6-phosphate (R00299, EC 2.7.1.2). Catalysed by glucokinase: CFK38_02210, CFK38_12450, CFK38_15410.
alpha,alpha-Trehalose => D-Glucose + beta-D-Glucose 1-phosphate. alpha,alpha-Trehalose + Orthophosphate <=> D-Glucose + beta-D-Glucose 1-phosphate (R02727, EC 2.4.1.64). Catalysed by alpha,alpha-trehalose phosphorylase: CFK38_14800.
D-Glucose 6-phosphate <=> D-Fructose 6-phosphate (R00771, EC 5.3.1.9). Catalysed by glucose-6-phosphate isomerase: CFK38_13965; glucose-6-phosphate isomerase, archaeal: CFK38_11680.
UDP-glucose + D-Glucose 6-phosphate => alpha,alpha'-Trehalose 6-phosphate. UDP-glucose + alpha-D-Glucose 6-phosphate <=> UDP + alpha,alpha'-Trehalose 6-phosphate (R02737, EC 2.4.1.15). Catalysed by trehalose 6-phosphate synthase/phosphatase: CFK38_09235.
alpha,alpha'-Trehalose 6-phosphate => alpha,alpha-Trehalose. alpha,alpha'-Trehalose 6-phosphate + H2O <=> alpha,alpha-Trehalose + Orthophosphate (R02778, EC 3.1.3.12). Catalysed by trehalose 6-phosphate synthase/phosphatase: CFK38_09235.
alpha,alpha-Trehalose => alpha,alpha'-Trehalose 6-phosphate. alpha,alpha-Trehalose + Protein N(pi)-phospho-L-histidine <=> alpha,alpha'-Trehalose 6-phosphate + Protein histidine (R02780, EC 2.7.1.201). Catalysed by sugar PTS system EIIA component: CFK38_16575.
D-Glucose 1-phosphate + ADP-glucose => alpha-Maltose 1-phosphate. ADP-glucose + D-Glucose 1-phosphate <=> ADP + alpha-Maltose 1-phosphate (R11530, EC 2.4.1.342). Catalysed by alpha-maltose-1-phosphate synthase: CFK38_11015.
alpha-Maltose 1-phosphate => Amylose. alpha-Maltose 1-phosphate + Amylose(n) <=> Orthophosphate + Amylose(n+2) (R09994, EC 2.4.99.16). Catalysed by starch synthase (maltosyl-transferring): CFK38_09380.
Cellobiose => D-Glucose. Cellobiose + H2O <=> 2 D-Glucose (R00306, EC 3.2.1.21). Catalysed by beta-glucosidase: CFK38_07920, CFK38_16915; beta-glucosidase: CFK38_00145.
6-Phospho-beta-D-glucosyl-(1,4)-D-glucose => D-Glucose 6-phosphate + D-Glucose. 6-Phospho-beta-D-glucosyl-(1,4)-D-glucose + H2O <=> D-Glucose + D-Glucose 6-phosphate (R00839, EC 3.2.1.86). Catalysed by 6-phospho-beta-glucosidase: CFK38_02180, CFK38_02325.
Cellodextrin => Cellobiose + D-Glucose. Cellodextrin + (n-2) H2O <=> (n-2) D-Glucose + Cellobiose (R02887, EC 3.2.1.21). Catalysed by beta-glucosidase: CFK38_07920, CFK38_16915; beta-glucosidase: CFK38_00145.
Starch <=> Dextrin + Maltose (R02112, EC 3.2.1.133). Catalysed by cyclomaltodextrinase / maltogenic alpha-amylase / neopullulanase: CFK38_01570.
Maltose => D-Glucose. Maltose + H2O <=> 2 D-Glucose (R00028, EC 3.2.1.20). Catalysed by alpha-glucosidase: CFK38_06365, CFK38_13400.
Maltose => Maltose 6'-phosphate. Protein N(pi)-phospho-L-histidine + Maltose <=> Protein histidine + Maltose 6'-phosphate (R04111, EC 2.7.1.208). Catalysed by sugar PTS system EIIA component: CFK38_16575.
Maltose => D-Glucose + Amylose. Amylose + n D-Glucose <=> n Maltose (R05196, EC 2.4.1.25). Catalysed by 4-alpha-glucanotransferase: malQ.
Cyclomaltodextrin => Maltodextrin. Cyclomaltodextrin + H2O <=> Maltodextrin (R03122, EC 3.2.1.54). Catalysed by cyclomaltodextrinase / maltogenic alpha-amylase / neopullulanase: CFK38_01570.
Maltodextrin => Maltose. Maltodextrin + H2O <=> Maltose (R11262, EC 3.2.1.133). Catalysed by cyclomaltodextrinase / maltogenic alpha-amylase / neopullulanase: CFK38_01570.
Sucrose => D-Glucose + D-Fructose. Sucrose + H2O <=> D-Fructose + D-Glucose (R00801, EC 3.2.1.20, 3.2.1.26). Catalysed by alpha-glucosidase: CFK38_06365, CFK38_13400; beta-fructofuranosidase: CFK38_00090.
D-Fructose => D-Fructose 6-phosphate. ATP + D-Fructose <=> ADP + D-Fructose 6-phosphate (R00760, EC 2.7.1.4). Catalysed by fructokinase: CFK38_07285.
Sucrose 6-phosphate => D-Fructose + D-Glucose 6-phosphate. Sucrose 6-phosphate + H2O <=> D-Fructose + D-Glucose 6-phosphate (R03921, EC 3.2.1.26). Catalysed by beta-fructofuranosidase: CFK38_00090.
beta-D-Glucoside => D-Glucose. beta-D-Glucoside + H2O <=> D-Glucose + ROH (R03527, EC 3.2.1.21). Catalysed by beta-glucosidase: CFK38_07920, CFK38_16915; beta-glucosidase: CFK38_00145.

Name of this pathway: Starch and sucrose metabolism - Brachybacterium vulturis
KEGG pathway brz00500
Class: Metabolism > Carbohydrate metabolism
